Organism: Equus caballus

Ligands in cell-cell communication lists:
CCN2: listed by ConnectomeDB2025; inferred from the human pair; PMID 23142580
FAM3B: listed by ConnectomeDB2025; inferred from the human pair; PMID 33975953
FGF1: listed by ConnectomeDB2025; inferred from the human pair; PMID 10618369, 11069186, 16597617
FGF10: listed by ConnectomeDB2025; inferred from the human pair; PMID 12591959, 16597617, 9582367
FGF16: listed by ConnectomeDB2025; inferred from the human pair; PMID 15621532, 16597617
FGF17: listed by ConnectomeDB2025; inferred from the human pair; PMID 10381577, 16597617
FGF18: listed by ConnectomeDB2025; inferred from the human pair; PMID 16597617
FGF19: listed by ConnectomeDB2025; inferred from the human pair; PMID 16597617
FGF2: listed by ConnectomeDB2025; inferred from the human pair; PMID 10950949
FGF20: listed by ConnectomeDB2025; inferred from the human pair; PMID 15621532, 16597617
FGF21: listed by ConnectomeDB2025; inferred from the human pair; PMID 16597617
FGF22: listed by ConnectomeDB2025; inferred from the human pair; PMID 16597617
FGF23: listed by ConnectomeDB2025; inferred from the human pair; PMID 16081635, 16597617
FGF3: listed by ConnectomeDB2025; inferred from the human pair; PMID 7592624, 8663044
FGF4: listed by ConnectomeDB2025; inferred from the human pair; PMID 11486033
FGF5: listed by ConnectomeDB2025; inferred from the human pair; PMID 38637504, 8386828, 8663044
FGF6: listed by ConnectomeDB2025; inferred from the human pair; PMID 8663044
FGF7: listed by ConnectomeDB2025; inferred from the human pair; PMID 16597617, 7687739
FGF8: listed by ConnectomeDB2025; inferred from the human pair; PMID 16597617, 8663044
FGF9: listed by ConnectomeDB2025; inferred from the human pair; PMID 16597617, 8576175, 8663044
LOC100630489: listed by ConnectomeDB2025; inferred from the human pair; PMID 9558385
NCAM1: listed by ConnectomeDB2025; inferred from the human pair; PMID 12121226

Receptor: FGFR2